RNA processing > pre-mRNA splicing > spliceosome-associated non-snRNP MOS4-associated complex (MAC) > core components > component MAC3
Anthoceros agrestis, MapMan bin assignment (PLAZA 5.0)

Identifier: 16.2.5.1.4
Parent bin: RNA processing > pre-mRNA splicing > spliceosome-associated non-snRNP MOS4-associated complex (MAC) > core components

Genes assigned to this bin (1):
- AagrBONN_evm.TU.Sc2ySwM_344.1571
